Organism: Cucumis sativus
Source: MapMan bin assignment (MapMan store resource 536)

Phosphatase (2):
csav3_6g048460, csav3_1g017100

Monophosphatase (1):
csav3_1g017150

5-phosphatase activities (13):
csav3_6g004970, csav3_3g041880, csav3_6g045600, csav3_1g044310, csav3_2g013520, csav3_3g002010, csav3_3g013080, csav3_5g029520, csav3_5g017110, csav3_3g035120, csav3_2g013590, csav3_7g027760, csav3_6g004580

Phosphoinositide 3-phosphatase (3):
csav3_6g043500, csav3_7g008330, csav3_3g041100

Phosphatase (1):
csav3_2g032910

SAC phosphoinositide phosphatase activities (8):
csav3_2g033000, csav3_3g033610, csav3_4g032510, csav3_5g027710, csav3_6g022770, csav3_6g047860, csav3_7g034090, csav3_7g034100

Phospholipase C (4):
csav3_6g001840, csav3_1g036200, csav3_5g010130, csav3_1g036210

MapMan bin: Multi-process regulation > phosphatidylinositol and inositol phosphate system > degradation
Identifier: 27.6.2
Parent bin: Multi-process regulation > phosphatidylinositol and inositol phosphate system
Child terms with annotated genes: Multi-process regulation > phosphatidylinositol and inositol phosphate system > degradation > myo-inositol-1-phosphate phosphatase (2); Multi-process regulation > phosphatidylinositol and inositol phosphate system > degradation > inositol-phosphate monophosphatase (IMPL) (1); Multi-process regulation > phosphatidylinositol and inositol phosphate system > degradation > 5-phosphatase activities (13); Multi-process regulation > phosphatidylinositol and inositol phosphate system > degradation > phosphoinositide 3-phosphatase (PTEN) (3); Multi-process regulation > phosphatidylinositol and inositol phosphate system > degradation > phosphatidylinositol 3-phosphate phosphatase (MTM) (1); Multi-process regulation > phosphatidylinositol and inositol phosphate system > degradation > SAC phosphoinositide phosphatase activities (8); Multi-process regulation > phosphatidylinositol and inositol phosphate system > degradation > phosphatidylinositol phospholipase C (PI-PLC) (4)
